Protoporphyrin-IX biosynthesis in Niallia nealsonii

Class: Porphyrin-containing compound metabolism. Proteins placed by automatic annotation (unreviewed entries).

Sub-pathway: 5-aminolevulinate from L-glutamyl-tRNA(Glu)
Step 1 of 2: glutamyl-tRNA reductase (EC 1.2.1.70). Genes: hemA (CWS01_21095, A0A2N0YWN2)
  (S)-4-amino-5-oxopentanoate + tRNA(Glu) + NADP(+) = L-glutamyl-tRNA(Glu) + NADPH + H(+) [RHEA:12344]
Step 2 of 2: glutamate-1-semialdehyde 2,1-aminomutase (EC 5.4.3.8). Genes: hemL (CWS01_21120, A0A2N0YWN8), hemL (CWS01_19280, A0A2N0YXN0)
  (S)-4-amino-5-oxopentanoate = 5-aminolevulinate [RHEA:14265]

Sub-pathway: coproporphyrinogen-III from 5-aminolevulinate
Step 1 of 4: porphobilinogen synthase (EC 4.2.1.24). Genes: CWS01_21115 (A0A2N0YWP1)
  2 5-aminolevulinate = porphobilinogen + 2 H2O + H(+) [RHEA:24064]
Step 3 of 4: uroporphyrinogen-III synthase (EC 4.2.1.75). Genes: CWS01_21110 (A0A2N0YWN9)
  hydroxymethylbilane = uroporphyrinogen III + H2O [RHEA:18965]
Step 4 of 4: uroporphyrinogen decarboxylase (EC 4.1.1.37). Genes: hemE (CWS01_01045, A0A2N0Z7H8)
  uroporphyrinogen III + 4 H(+) = coproporphyrinogen III + 4 CO2 [RHEA:19865]
